Lipoprotein biosynthesis (diacylglyceryl transfer) in Halopseudomonas bauzanensis

Class: Protein modification. Proteins placed by automatic annotation (unreviewed entries).

Member: phosphatidylglycerol--prolipoprotein diacylglyceryl transferase (EC 2.5.1.145). Genes: lgt (SAMN04487855_1123, A0A031MIT4)
  L-cysteinyl-[prolipoprotein] + a 1,2-diacyl-sn-glycero-3-phospho-(1'-sn-glycerol) = an S-1,2-diacyl-sn-glyceryl-L-cysteinyl-[prolipoprotein] + sn-glycerol 1-phosphate + H(+) [RHEA:56712]
